Organism: Rattus norvegicus (translated from human by orthology)

Regulation collected from pathway and interaction resources:
1. Binding partners, no direction known: A0A0G2K0E4 [HPRD, SPIKE; PMID 16189514, 17145710]; A0A8I6GAS1 [HPRD, SPIKE; PMID 16189514, 17145710]; A6HIY5 [HPRD, SPIKE; PMID 16189514, 17145710]; ENSRNOG00000068861 [HPRD, SPIKE; PMID 16189514, 17145710]; Mdfi [HPRD, HuRI, IntAct, SPIKE; PMID 16189514, 32296183, 17145710]; Sufu [HINT, HPRD, HuRI, IntAct, SPIKE; PMID 31403225, 33961781, 16189514, 20211142, 25416956, 31515488, 32296183, 17145710]

Target: A6I9P2
Identifier: A6I9P2